# Smarcd3
Organism: Rattus norvegicus (translated from human by orthology)
Evidence: text mining, prediction, high-throughput screens or automatic expansion of pathway diagrams; not curated as such by hand
Identifier: A0A8I5ZQQ2

Text-mined or predicted regulation:
1. Transcription factors without a cited paper, each regulates transcription of Smarcd3: A0A8I5ZMQ8, A6IHU9, Egr1, Runx1, Tfap2c [PAZAR, DoRothEA confidence D]; A0A8I6AMA1, E2f6, Esr2, Irf2, Meis2, Nfe2l1, Thap1, Zbtb7a [ReMap, DoRothEA confidence D]; Zfp263 [PAZAR, ReMap, DoRothEA confidence B]